XMP biosynthesis via de novo pathway in Clostridium sartagoforme

Class: Purine metabolism. Proteins placed by automatic annotation (unreviewed entries).

Sub-pathway: XMP from IMP
Step 1 of 1: IMP dehydrogenase (EC 1.1.1.205). Genes: guaB (E5347_10605, A0A4S2DJ21)
  IMP + NAD(+) + H2O = XMP + NADH + H(+) [RHEA:11708]
